Organism: Amycolatopsis vastitatis. Proteins placed by automatic annotation (unreviewed entries).

Sub-pathway: pyridoxine 5'-phosphate from D-erythrose 4-phosphate
Step 3 of 5: phosphoserine transaminase (EC 2.6.1.52). Genes: serC (CF165_24680, A0A229T2L4)
  4-(phosphooxy)-L-threonine + 2-oxoglutarate = (R)-3-hydroxy-2-oxo-4-phosphooxybutanoate + L-glutamate [RHEA:16573]
  O-phospho-L-serine + 2-oxoglutarate = 3-phosphooxypyruvate + L-glutamate [RHEA:14329]

Pathway: pyridoxine 5'-phosphate biosynthesis (cofactor biosynthesis) in Amycolatopsis vastitatis.
